A KEGG organism pathway
Organism: Sphaerodactylus townsendi (Townsend's least gecko) (Eukaryotes > Animals > Reptiles > Squamata)
Genes are placed on KEGG's reference pathway by orthology. The organism may not use every step.

Genes
- NEU1 (125428783): sialidase-1 [K01186; EC 3.2.1.18]
- MAN2C1 (125424742): alpha-mannosidase 2C1 isoform X1 [K01191; EC 3.2.1.24]
- MANBA (125439889): beta-mannosidase isoform X1 [K01192; EC 3.2.1.25]
- 125425363: lysosomal acid glucosylceramidase-like [K01201; EC 3.2.1.45]
- 125425365: lysosomal acid glucosylceramidase-like [K01201; EC 3.2.1.45]
- FUCA2 (125428745): plasma alpha-L-fucosidase isoform X1 [K01206; EC 3.2.1.51]
- FUCA1 (125434875): tissue alpha-L-fucosidase [K01206; EC 3.2.1.51]
- ENGASE (125429890): cytosolic endo-beta-N-acetylglucosaminidase isoform X1 [K01227; EC 3.2.1.96]
- AGA (125439901): N(4)-(beta-N-acetylglucosaminyl)-L-asparaginase [K01444; EC 3.5.1.26]
- GLB1 (125440745): beta-galactosidase [K12309; EC 3.2.1.23]
- MAN2B1 (125429660): lysosomal alpha-mannosidase isoform X1 [K12311; EC 3.2.1.24]
- 125430763: sialidase-3-like [K12357; EC 3.2.1.18]
- 125431616: sialidase-3-like isoform X1 [K12357; EC 3.2.1.18]
- 125431641: sialidase-3-like [K12357; EC 3.2.1.18]
- 125432169: sialidase-3-like [K12357; EC 3.2.1.18]
- NEU4 (125438639): sialidase-4 [K12357; EC 3.2.1.18]
- HEXA (125424755): beta-hexosaminidase subunit alpha [K12373; EC 3.2.1.52]
- HEXB (125436482): beta-hexosaminidase subunit beta [K12373; EC 3.2.1.52]
- HEXD (125429573): hexosaminidase D [K14459; EC 3.2.1.52]
- 125432174: hexosaminidase D-like isoform X1 [K14459; EC 3.2.1.52]
- GBA2 (125436517): non-lysosomal glucosylceramidase [K17108; EC 3.2.1.45]

The pathway described above: Other glycan degradation - Sphaerodactylus townsendi (Townsend's least gecko)
KEGG pathway stow00511
Class: Metabolism > Glycan biosynthesis and metabolism
